Pathway: Biotin metabolism - Paenibacillus bovis
KEGG pathway pbv00780
Organism: Paenibacillus bovis (Prokaryotes > Bacteria > Bacilli > Paenibacillus)
The steps and any description are KEGG's general ones. This genome's genes are matched to them by orthology.
Class: Metabolism > Metabolism of cofactors and vitamins

[Pimeloyl-ACP biosynthesis, BioC-BioH pathway, malonyl-ACP => pimeloyl-ACP (module M00572, partly present)]
1) Malonyl-[acyl-carrier protein] => Malonyl-[acp] methyl ester. Reaction R09543. No gene is listed for this step.
2) Malonyl-[acp] methyl ester => 3-Ketoglutaryl-[acp] methyl ester. Malonyl-[acp] methyl ester + Malonyl-[acyl-carrier protein] <=> 3-Ketoglutaryl-[acp] methyl ester + CO2 + Acyl-carrier protein (R10115, EC 2.3.1.179). Catalysed by 3-oxoacyl-[acyl-carrier-protein] synthase II: AR543_12900, AR543_11035, AR543_19490.
3) 3-Ketoglutaryl-[acp] methyl ester => 3-Hydroxyglutaryl-[acp] methyl ester. 3-Ketoglutaryl-[acp] methyl ester + NADPH + H+ <=> 3-Hydroxyglutaryl-[acp] methyl ester + NADP+ (R10116, EC 1.1.1.100). Catalysed by 3-oxoacyl-[acyl-carrier protein] reductase: AR543_05590, AR543_04090, AR543_01400, AR543_11540, AR543_08895, AR543_11025, fabG (AR543_20695).
4) 3-Hydroxyglutaryl-[acp] methyl ester => Enoylglutaryl-[acp] methyl ester. 3-Hydroxyglutaryl-[acp] methyl ester <=> Enoylglutaryl-[acp] methyl ester + H2O (R10117, EC 4.2.1.59). Catalysed by 3-hydroxyacyl-[acyl-carrier-protein] dehydratase: AR543_22615, AR543_19485.
5) Enoylglutaryl-[acp] methyl ester => Glutaryl-[acp] methyl ester. Enoylglutaryl-[acp] methyl ester + NADPH + H+ <=> Glutaryl-[acp] methyl ester + NADP+ (R10118, EC 1.3.1.10). Catalysed by enoyl-[acyl-carrier protein] reductase I: AR543_19510.
6) Glutaryl-[acp] methyl ester => 3-Ketopimeloyl-[acp] methyl ester. Glutaryl-[acp] methyl ester + Malonyl-[acyl-carrier protein] <=> 3-Ketopimeloyl-[acp] methyl ester + CO2 + Acyl-carrier protein (R10119, EC 2.3.1.179). Catalysed by 3-oxoacyl-[acyl-carrier-protein] synthase II: AR543_12900, AR543_11035, AR543_19490.
7) 3-Ketopimeloyl-[acp] methyl ester => 3-Hydroxypimeloyl-[acp] methyl ester. 3-Ketopimeloyl-[acp] methyl ester + NADPH + H+ <=> 3-Hydroxypimeloyl-[acp] methyl ester + NADP+ (R10120, EC 1.1.1.100). Catalysed by 3-oxoacyl-[acyl-carrier protein] reductase: AR543_05590, AR543_04090, AR543_01400, AR543_11540, AR543_08895, AR543_11025, fabG.
8) 3-Hydroxypimeloyl-[acp] methyl ester => Enoylpimeloyl-[acp] methyl ester. 3-Hydroxypimeloyl-[acp] methyl ester <=> Enoylpimeloyl-[acp] methyl ester + H2O (R10121, EC 4.2.1.59). Catalysed by 3-hydroxyacyl-[acyl-carrier-protein] dehydratase: AR543_22615, AR543_19485.
9) Enoylpimeloyl-[acp] methyl ester => Pimeloyl-[acyl-carrier protein] methyl ester. Enoylpimeloyl-[acp] methyl ester + NADPH + H+ <=> Pimeloyl-[acyl-carrier protein] methyl ester + NADP+ (R10122, EC 1.3.1.10). Catalysed by enoyl-[acyl-carrier protein] reductase I: AR543_19510.
10) Pimeloyl-[acyl-carrier protein] methyl ester => Pimeloyl-[acyl-carrier protein]. Reaction R09725. No gene is listed for this step.

[Further reactions]
- Dethiobiotin => Biotin. Dethiobiotin + Sulfur donor + 2 S-Adenosyl-L-methionine + 2 e- + 2 H+ <=> Biotin + 2 L-Methionine + 2 5'-Deoxyadenosine (R01078, EC 2.8.1.6). Catalysed by biotin synthase: AR543_07730.
- Biotin => Biotinyl-5'-AMP. ATP + Biotin <=> Diphosphate + Biotinyl-5'-AMP (R01074, EC 6.3.4.15). Catalysed by BirA family transcriptional regulator, biotin operon repressor / biotin---[acetyl-CoA-carboxylase] ligase: AR543_16350.
- Biotinyl-5'-AMP => Holo-[carboxylase]. Biotinyl-5'-AMP + Apo-[carboxylase] <=> AMP + Holo-[carboxylase] (R05145, EC 6.3.4.15). Catalysed by BirA family transcriptional regulator, biotin operon repressor / biotin---[acetyl-CoA-carboxylase] ligase: AR543_16350.
